# Virion - Ebolavirus, Lyssavirus and Morbillivirus - Pseudochaenichthys georgianus (South Georgia icefish)
KEGG pathway pgeo03265
Organism: Pseudochaenichthys georgianus (South Georgia icefish) (Eukaryotes > Animals > Fishes > other Teleostei)
Genes are placed on KEGG's reference pathway by orthology. The organism may not use every step.
Class: Genetic Information Processing > Information processing in viruses

[Genes]
* ngfra (117451431): tumor necrosis factor receptor superfamily member 16 [K02583]
* nradd (117461416): tumor necrosis factor receptor superfamily member 16 [K02583]
* ngfrb (117464322): nerve growth factor receptor b [K02583]
* 117459286: acetylcholine receptor subunit alpha-like isoform X1 [K04803]
* 117466204: acetylcholine receptor subunit alpha [K04803]
* 117456329: LOW QUALITY PROTEIN: neural cell adhesion molecule 2-like [K06491]
* ncam1b (117457352): neural cell adhesion molecule 1b isoform X1 [K06491]
* 117459055: neural cell adhesion molecule 1-like [K06491]
* ncam3 (117460627): LOW QUALITY PROTEIN: neural cell adhesion molecule 1 [K06491]
* 117448208: CD209 antigen-like isoform X1 [K06563]
* nectin4b (117462697): nectin-4 isoform X1 [K06593]
* nectin4a (117463823): nectin-4 [K06593]
* npc1 (117462135): NPC intracellular cholesterol transporter 1 [K12385]
